LPS core biosynthesis in Leptospira congkakensis

Class: Bacterial outer membrane biogenesis. Proteins placed by automatic annotation (unreviewed entries).

Member: lipid IVA 3-deoxy-D-manno-octulosonic acid transferase (EC 2.4.99.12). Genes: EHQ69_13335 (A0A4Z1AEN1)
  lipid IVA (E. coli) + CMP-3-deoxy-beta-D-manno-octulosonate = alpha-Kdo-(2->6)-lipid IVA (E. coli) + CMP + H(+) [RHEA:28066]
